2834112.3 (emmamglass/ProbioticsAndWomensHealth): Taurine and hypotaurine metabolism
Organism: Bacteroides propionicigenes
5 reactions and 4 genes.
The model file names no subsystems; reactions are grouped by the subsystem or pathway that their identifiers have in BiGG, VMH, KEGG or MetaCyc, so a group may be only a fragment of its pathway.
The model names genes by KEGG entries, such as bcel:BcellWH2_02195. These are probably homologs, not this organism's own genes.

1. Acetyl-Coa:Phosphate Acetyltransferase (rxn34298_c), EC 2.3.1.8
   Phosphate + Acetyl-CoA <=> Acetylphosphate + CoA  (cytosol)
   Genes: bcel:BcellWH2_02195

2. Acetate Kinase (Ec:2.7.2.1) (rxn34299_c), EC 2.7.2.15
   ATP + Acetate <=> ADP + Acetylphosphate  (cytosol)
   Genes: bun:Bun01g_03390

3. 3-Sulfino-L-alanine carboxy-lyase (rxn01784_c), EC 4.1.1.15, 4.1.1.29
   H+ + 3-Sulfinoalanine => Hypotaurine + CO2  (cytosol)
   Genes: bun:Bun01g_30470

4. 3-Sulfo-L-Alanine Carboxy-Lyase (Taurine-Forming) (rxn01231_c), EC 4.1.1.-, 4.1.1.15, 4.1.1.29
   H+ + L-Cysteate => CO2 + Taurine  (cytosol)
   Genes: bun:Bun01g_30470

5. (5-L-Glutamyl)-Peptide:Taurine 5-Glutamyltransferase (rxn06025_c), EC 2.3.2.2
   Taurine + (5-L-Glutamyl)-peptide <=> 5-Glutamyl-taurine + Peptide  (cytosol)
   Genes: hpaz:K756_11830